O-Antigen repeat unit biosynthesis - Prevotella sp. oral taxon 299
KEGG pathway pro00542
Organism: Prevotella sp. oral taxon 299 (Prokaryotes > Bacteria > Bacteroidota > Prevotella)
Projected from a reference pathway through KEGG orthologs, so not all of it need apply to this organism.
Class: Metabolism > Glycan biosynthesis and metabolism

Genes
HMPREF0669_01320: hypothetical protein [K02851; EC 2.7.8.33, 2.7.8.35]
